RNA processing > RNA export > receptor-mediated nuclear transport > cargo adapter protein activities > snRNA export adaptor (PHAX)
Chenopodium quinoa, MapMan bin assignment (MapMan store resource 546)

Identifier: 16.3.1.2.2
Parent bin: RNA processing > RNA export > receptor-mediated nuclear transport > cargo adapter protein activities

Genes assigned to this bin (2):
- aur62009186-ra
- aur62022041-ra
